DUMP biosynthesis in Fusarium pseudoanthophilum

Class: Pyrimidine metabolism. Proteins placed by automatic annotation (unreviewed entries).

Sub-pathway: dUMP from dCTP (dUTP route)
Step 2 of 2: dUTP diphosphatase (EC 3.6.1.23). Genes: FPANT_8517 (A0A8H5KXM2)
  dUTP + H2O = dUMP + diphosphate + H(+) [RHEA:10248]
